A KEGG organism pathway
Organism: Paralcaligenes sp. KSB-10 (Prokaryotes > Bacteria > Betaproteobacteria > Paralcaligenes)
Genes are placed on KEGG's reference pathway by orthology. The organism may not use every step.

Interactions and regulation (reference wiring, genes placed by orthology)
* LSG25_16530 [rpfF] is linked to pdeR via cis-2-Dodecenoic acid.
* LSG25_12575 [crp] induces expression of LSG25_17535 [zur].
* LSG25_11615 [qsmR] induces expression of flhC and flhD.

Genes
* hfq (LSG25_04180): RNA chaperone Hfq [K03666]
* trpE (LSG25_17665): anthranilate synthase component I [K01657; EC 4.1.3.27]
* LSG25_17660: aminodeoxychorismate/anthranilate synthase component II [K01658; EC 4.1.3.27]
* aroG (LSG25_00195): 3-deoxy-7-phosphoheptulonate synthase AroG [K01626; EC 2.5.1.54]
* flhD (LSG25_05390): flagellar transcriptional regulator FlhD [K02403]
* flhC (LSG25_05385): flagellar transcriptional regulator FlhC [K02402]
* kdpE (LSG25_02045): two-component system response regulator KdpE [K07667]
* LSG25_08985: ABC transporter substrate-binding protein [K02055]
* LSG25_13030: polyamine ABC transporter substrate-binding protein [K02055]
* LSG25_13235: ABC transporter substrate-binding protein [K02055]
* LSG25_00320: extracellular solute-binding protein [K02055]
* LSG25_05480: extracellular solute-binding protein [K02055]
* LSG25_08995: ABC transporter permease [K02053]
* LSG25_13015: ABC transporter permease [K02053]
* LSG25_13225: ABC transporter permease subunit [K02053]
* LSG25_13230: ABC transporter permease [K02053]
* LSG25_00310: ABC transporter permease [K02053]
* LSG25_08990: ABC transporter permease [K02054]
* LSG25_00315: ABC transporter permease [K02054]
* LSG25_05470: sugar ABC transporter permease [K02054]
* LSG25_08980: ABC transporter ATP-binding protein [K02052]
* LSG25_13025: ABC transporter ATP-binding protein [K02052]
* LSG25_13220: ABC transporter ATP-binding protein [K02052]
* LSG25_02535: ABC transporter ATP-binding protein [K02052]
* LSG25_05475: ABC transporter ATP-binding protein [K02052]
* LSG25_06375: amino acid ABC transporter substrate-binding protein [K01999]
* LSG25_06410: ABC transporter substrate-binding protein [K01999]
* LSG25_06655: ABC transporter substrate-binding protein [K01999]
* LSG25_06720: ABC transporter substrate-binding protein [K01999]
* LSG25_07260: ABC transporter substrate-binding protein [K01999]
* LSG25_08175: ABC transporter substrate-binding protein [K01999]
* LSG25_08480: ABC transporter substrate-binding protein [K01999]
* LSG25_09530: ABC transporter substrate-binding protein [K01999]
* LSG25_09590: ABC transporter substrate-binding protein [K01999]
* LSG25_09620: ABC transporter substrate-binding protein [K01999]
* LSG25_09995: amino acid ABC transporter substrate-binding protein [K01999]
* LSG25_11695: ABC transporter substrate-binding protein [K01999]
* LSG25_12550: ABC transporter substrate-binding protein [K01999]
* LSG25_13280: ABC transporter substrate-binding protein [K01999]
* LSG25_13305: ABC transporter substrate-binding protein [K01999]
* LSG25_13410: ABC transporter substrate-binding protein [K01999]
* LSG25_13735: ABC transporter substrate-binding protein [K01999]
* LSG25_13775: branched-chain amino acid ABC transporter substrate-binding protein [K01999]
* LSG25_14595: ABC transporter substrate-binding protein [K01999]
* LSG25_15920: ABC transporter substrate-binding protein [K01999]
* LSG25_16520: ABC transporter substrate-binding protein [K01999]
* LSG25_16900: ABC transporter substrate-binding protein [K01999]
* LSG25_18410: ABC transporter substrate-binding protein [K01999]
* LSG25_20010: amino acid ABC transporter substrate-binding protein [K01999]
* LSG25_00435: substrate-binding protein [K01999]
* LSG25_00895: branched-chain amino acid ABC transporter substrate-binding protein [K01999]
* LSG25_01915: ABC transporter substrate-binding protein [K01999]
* LSG25_02155: branched-chain amino acid ABC transporter substrate-binding protein [K01999]
* LSG25_03585: ABC transporter substrate-binding protein [K01999]
* LSG25_05030: ABC transporter substrate-binding protein [K01999]
* LSG25_08185: branched-chain amino acid ABC transporter permease [K01997]
* LSG25_06380: branched-chain amino acid ABC transporter permease [K01997]
* LSG25_06660: branched-chain amino acid ABC transporter permease [K01997]
* LSG25_07255: ABC transporter permease [K01997, K01998]
* LSG25_08475: branched-chain amino acid ABC transporter permease [K01997]
* LSG25_09525: branched-chain amino acid ABC transporter permease [K01997]
* LSG25_09595: branched-chain amino acid ABC transporter permease [K01997]
* LSG25_09615: branched-chain amino acid ABC transporter permease [K01997]
* LSG25_09990: branched-chain amino acid ABC transporter permease [K01997]
* LSG25_11690: branched-chain amino acid ABC transporter permease [K01997]
* LSG25_12560: branched-chain amino acid ABC transporter permease [K01997]
* LSG25_13285: branched-chain amino acid ABC transporter permease [K01997]
* LSG25_13310: branched-chain amino acid ABC transporter permease [K01997]
* LSG25_13405: branched-chain amino acid ABC transporter permease [K01997]
* LSG25_13770: branched-chain amino acid ABC transporter permease [K01997]
* LSG25_15925: branched-chain amino acid ABC transporter permease [K01997]
* LSG25_16515: branched-chain amino acid ABC transporter permease [K01997]
* LSG25_16895: branched-chain amino acid ABC transporter permease [K01997]
* LSG25_18425: branched-chain amino acid ABC transporter permease [K01997]
* LSG25_20005: branched-chain amino acid ABC transporter permease [K01997]
* LSG25_00440: branched-chain amino acid ABC transporter permease [K01997]
* LSG25_00900: branched-chain amino acid ABC transporter permease [K01997]
* LSG25_01930: branched-chain amino acid ABC transporter permease [K01997]
* livH (LSG25_02195): high-affinity branched-chain amino acid ABC transporter permease LivH [K01997]
* LSG25_06385: branched-chain amino acid ABC transporter permease [K01998]
* LSG25_06665: branched-chain amino acid ABC transporter permease [K01998]
* LSG25_08180: branched-chain amino acid ABC transporter permease [K01998]
* LSG25_08470: branched-chain amino acid ABC transporter permease [K01998]
* LSG25_09520: branched-chain amino acid ABC transporter permease [K01998]
* LSG25_09600: branched-chain amino acid ABC transporter permease [K01998]
* LSG25_09610: branched-chain amino acid ABC transporter ATP-binding protein/permease [K01995, K01998]
* LSG25_09985: branched-chain amino acid ABC transporter permease [K01998]
* LSG25_11685: branched-chain amino acid ABC transporter ATP-binding protein/permease [K01995, K01998]
* LSG25_12555: branched-chain amino acid ABC transporter permease [K01998]
* LSG25_13290: branched-chain amino acid ABC transporter permease [K01998]
* LSG25_13315: branched-chain amino acid ABC transporter permease [K01998]
* LSG25_13400: ATP-binding cassette domain-containing protein [K01995, K01996, K01998]
* LSG25_13765: branched-chain amino acid ABC transporter permease [K01998]
* LSG25_15930: branched-chain amino acid ABC transporter permease [K01998]
* LSG25_16510: branched-chain amino acid ABC transporter permease [K01998]
* LSG25_16890: branched-chain amino acid ABC transporter permease [K01998]
* LSG25_18420: branched-chain amino acid ABC transporter ATP-binding protein/permease [K01995, K01998]
* LSG25_20000: branched-chain amino acid ABC transporter permease [K01998]
* LSG25_00445: branched-chain amino acid ABC transporter ATP-binding protein/permease [K01995, K01998]
* LSG25_00905: ABC transporter ATP-binding protein [K01998]
* LSG25_01935: branched-chain amino acid ABC transporter permease [K01998]
* LSG25_02200: high-affinity branched-chain amino acid ABC transporter permease LivM [K01998]
* LSG25_06390: ABC transporter ATP-binding protein [K01995]
* LSG25_06645: ABC transporter ATP-binding protein [K01995]
* LSG25_07250: ABC transporter ATP-binding protein [K01995]
* LSG25_08195: ABC transporter ATP-binding protein [K01995]
* LSG25_08465: ABC transporter ATP-binding protein [K01995]
* LSG25_09515: ABC transporter ATP-binding protein [K01995]
* LSG25_09580: ABC transporter ATP-binding protein [K01995]
* LSG25_12565: ABC transporter ATP-binding protein [K01995]
* LSG25_13295: ABC transporter ATP-binding protein [K01995]
* LSG25_13320: ABC transporter ATP-binding protein [K01995]
* LSG25_13760: ABC transporter ATP-binding protein [K01995]
* LSG25_15935: ABC transporter ATP-binding protein [K01995]
* LSG25_16505: ABC transporter ATP-binding protein [K01995]
* LSG25_16885: ABC transporter ATP-binding protein [K01995]
* LSG25_19995: ABC transporter ATP-binding protein [K01995]
* LSG25_00910: ABC transporter ATP-binding protein [K01995]
* LSG25_01940: ABC transporter ATP-binding protein [K01995]
* livG (LSG25_02205): high-affinity branched-chain amino acid ABC transporter ATP-binding protein LivG [K01995]
* LSG25_08190: ABC transporter ATP-binding protein [K01996]
* LSG25_06395: ABC transporter ATP-binding protein [K01996]
* LSG25_06650: ABC transporter ATP-binding protein [K01996]
* LSG25_07245: ABC transporter ATP-binding protein [K01996]
* LSG25_08460: ABC transporter ATP-binding protein [K01996]
* LSG25_09510: ABC transporter ATP-binding protein [K01996]
* LSG25_09585: ABC transporter ATP-binding protein [K01996]
* LSG25_09605: ABC transporter ATP-binding protein [K01996]
* LSG25_09975: ABC transporter ATP-binding protein [K01996]
* LSG25_11680: ABC transporter ATP-binding protein [K01996]
* LSG25_12545: ABC transporter ATP-binding protein [K01996]
* LSG25_13300: ABC transporter ATP-binding protein [K01996]
* LSG25_13325: ABC transporter ATP-binding protein [K01996]
* LSG25_13755: ABC transporter ATP-binding protein [K01996]
* LSG25_15940: ABC transporter ATP-binding protein [K01996]
* LSG25_16500: ABC transporter ATP-binding protein [K01996]
* LSG25_16880: ABC transporter ATP-binding protein [K01996]
* LSG25_18415: ABC transporter ATP-binding protein [K01996]
* LSG25_19990: ABC transporter ATP-binding protein [K01996]
* LSG25_00450: ABC transporter ATP-binding protein [K01996]
* LSG25_00915: ABC transporter ATP-binding protein [K01996]
* LSG25_01945: ABC transporter ATP-binding protein [K01996]
* LSG25_02210: ABC transporter ATP-binding protein [K01996]
* LSG25_16530: crotonase/enoyl-CoA hydratase family protein [K13816]
* pdeR (LSG25_16525): cyclic di-GMP phosphodiesterase [K14051; EC 3.1.4.52]
* LSG25_08045: AMP-binding protein [K01897; EC 6.2.1.3]
* LSG25_12570: AMP-binding protein [K01897; EC 6.2.1.3]
* LSG25_12575: Crp/Fnr family transcriptional regulator [K10914]
* LSG25_17535: transcriptional repressor [K09823]
* LSG25_11615: IclR family transcriptional regulator [K20329]
* ribA (LSG25_01675): GTP cyclohydrolase II [K01497; EC 3.5.4.25]
* ribD (LSG25_11755): bifunctional diaminohydroxyphosphoribosylaminopyrimidine deaminase/5-amino-6-(5-phosphoribosylamino)uracil reductase RibD [K11752; EC 3.5.4.26, 1.1.1.193]
* LSG25_09120: efflux transporter outer membrane subunit [K18139]
* LSG25_03140: efflux transporter outer membrane subunit [K18139]
* LSG25_05780: ABC transporter substrate-binding protein [K02035]
* LSG25_09200: ABC transporter substrate-binding protein [K02035]
* LSG25_14080: ABC transporter substrate-binding protein [K02035]
* LSG25_15135: ABC transporter substrate-binding protein [K02035]
* LSG25_17075: ABC transporter substrate-binding protein [K02035]
* LSG25_18790: ABC transporter substrate-binding protein [K02035]
* LSG25_19060: ABC transporter substrate-binding protein [K02035]
* LSG25_01300: ABC transporter substrate-binding protein [K02035]
* LSG25_03535: ABC transporter substrate-binding protein [K02035]
* LSG25_05685: ABC transporter substrate-binding protein [K02035]
* LSG25_05760: ABC transporter substrate-binding protein [K02035]
* LSG25_09195: ABC transporter permease [K02033]
* LSG25_14075: ABC transporter permease [K02033]
* LSG25_15140: ABC transporter permease [K02033]
* LSG25_17080: ABC transporter permease [K02033]
* LSG25_18760: ABC transporter permease [K02033]
* LSG25_19055: ABC transporter permease [K02033]
* LSG25_01280: ABC transporter permease [K02033]
* LSG25_03530: ABC transporter permease [K02033]
* LSG25_05690: ABC transporter permease [K02033]
* LSG25_05775: ABC transporter permease [K02033]
* LSG25_09190: ABC transporter permease [K02034]
* LSG25_14070: ABC transporter permease [K02034]
* LSG25_15145: ABC transporter permease [K02034]
* LSG25_17085: D,D-dipeptide ABC transporter permease [K02034]
* LSG25_18755: ABC transporter permease [K02034]
* LSG25_19050: ABC transporter permease [K02034]
* LSG25_01285: ABC transporter permease [K02034]
* LSG25_03525: ABC transporter permease [K02034]
* LSG25_05695: ABC transporter permease [K02034]
* LSG25_05770: ABC transporter permease [K02034]
* LSG25_09185: ABC transporter ATP-binding protein [K02031, K02032]
* LSG25_14065: ABC transporter ATP-binding protein [K02031]
* LSG25_15150: ABC transporter ATP-binding protein [K02031, K02032]
* LSG25_17090: ABC transporter ATP-binding protein [K02031]
* LSG25_18750: ABC transporter ATP-binding protein [K02031]
* LSG25_19045: ABC transporter ATP-binding protein [K02031]
* LSG25_01290: ABC transporter ATP-binding protein [K02031]
* LSG25_03520: ABC transporter ATP-binding protein [K02031]
* LSG25_05700: ABC transporter ATP-binding protein [K02031]
* LSG25_17095: ABC transporter ATP-binding protein [K02032]
* LSG25_19040: dipeptide ABC transporter ATP-binding protein [K02032]
* LSG25_01295: ATP-binding cassette domain-containing protein [K02032]
* LSG25_03515: ABC transporter ATP-binding protein [K02032]
* LSG25_05705: ATP-binding cassette domain-containing protein [K02032]
* yidC (LSG25_15915): membrane protein insertase YidC [K03217]
* secE (LSG25_16215): preprotein translocase subunit SecE [K03073]
* secG (LSG25_09810): preprotein translocase subunit SecG [K03075]
* secY (LSG25_16590): preprotein translocase subunit SecY [K03076]
* yajC (LSG25_10805): preprotein translocase subunit YajC [K03210]
* secA (LSG25_08065): preprotein translocase subunit SecA [K03070; EC 7.4.2.8]
* ftsY (LSG25_19520): signal recognition particle-docking protein FtsY [K03110]
* secB (LSG25_12440): protein-export chaperone SecB [K03071]
* ffh (LSG25_19100): signal recognition particle protein [K03106; EC 3.6.5.4]
* LSG25_02790: phospholipase C, phosphocholine-specific [K01114; EC 3.1.4.3]

Compounds on the reference map, across all species
Oxygen; Orthophosphate; Sulfate; Succinate semialdehyde; 4-Aminobutanoate; L-Noradrenaline; L-Adrenaline; L-Fucose; N-Butyryl-L-homoserine lactone; N-(3-Oxooctanoyl)homoserine lactone; N-Heptanoylhomoserine lactone; N-(3-Hydroxy-7-cis-tetradecenoyl)homoserine lactone; 2-Heptyl-3-hydroxy-quinolone; AI-2; 3',5'-Cyclic diGMP; CAI-1; N-Acyl-L-homoserine lactone; cis-11-Methyl-2-dodecenoic acid; 2-Heptyl-4(1H)-quinolone; N-(4-Coumaroyl)-L-homoserine lactone; (4S)-4-Hydroxy-5-phosphooxypentane-2,3-dione; N-(3-Hydroxybutanoyl)-L-homoserine lactone; N-Hexanoyl-L-homoserine lactone; N-(3-Oxohexanoyl)-L-homoserine lactone; N-Octanoyl-L-homoserine lactone; N-3-Hydroxyoctanoyl-L-homoserine lactone; N-3-Oxo-dodecanoyl-L-homoserine lactone; cis-2-Dodecenoic acid; AIP-1; CSP; CSP; Blp; SHP2; SHP3; cCF10; iCF10; cAD1; iAD1; ComX pheromone; PhrA pentapeptide; PhrC pentapeptide; PhrE pentapeptide; PhrF pentapeptide; PhrG pentapeptide; PhrH pentapeptide; PhrK pentapeptide; NprX peptide; PapR peptide; AIP-2; AIP-3; AIP-4; AgrD peptide; AgrD1 peptide; GBAP; R-THMF

This pathway is Quorum sensing - Paralcaligenes sp. KSB-10.
KEGG pathway park02024
Class: Cellular Processes > Cellular community - prokaryotes

Quorum sensing (QS) is a regulatory system that allows bacteria to share information about cell density and adjust gene expression accordingly. All QS bacteria produce and release chemical signal molecules called autoinducers (AIs) that increase in concentration as a function of cell density. The most commonly studied AIs belong to one of the following three categories: acylated homoserine lactones, also referred to as AI-1, used by Gram-negative bacteria; peptide signals, used by Gram-positive bacteria; and AI-2, used by both Gram-negative and Gram-positive bacteria. QS can be divided into at least 4 steps: production of AIs by the bacterial cell; release of AIs, either actively or passively, into the surrounding environment; recognition of AIs by specific receptors; and leading to changes in gene regulation once they exceed a threshold concentration. The processes controlled by QS include virulence, competence, conjugation, antibiotic production, motility, sporulation, and biofilm formation.

Related pathways
* Phenazine biosynthesis; Flagellar assembly
